# Redox homeostasis > ascorbate-based redox regulation > plastidial ascorbate peroxidase (APX)

Organism: Zea mays
Source: MapMan bin assignment (MapMan store resource 537)

Genes assigned to this bin (3):
- LOC100283135 (uncharacterized LOC100283135)
- LOC100193740 (L-ascorbate peroxidase S chloroplastic/mitochondrial)
- LOC100194161 (L-ascorbate peroxidase S chloroplastic/mitochondrial)

Identifier: 10.5.3
Parent bin: Redox homeostasis > ascorbate-based redox regulation
